A KEGG organism pathway
Organism: Campylobacter ureolyticus (Prokaryotes > Bacteria > Campylobacterota > Campylobacter)
Derived from the reference map by orthology, which does not show that the pathway is active here.

Reactions:
  L-Tyrosine <=> 3-(4-Hydroxyphenyl)pyruvate. L-Tyrosine + 2-Oxoglutarate <=> 3-(4-Hydroxyphenyl)pyruvate + L-Glutamate (R00734, EC 2.6.1.1, 2.6.1.9). Catalysed by aspartate aminotransferase: aspB (CUREO_0615); histidinol-phosphate aminotransferase: hisC (CUREO_1462).
  Prephenate => 3-(4-Hydroxyphenyl)pyruvate. Prephenate + NAD+ <=> 3-(4-Hydroxyphenyl)pyruvate + CO2 + NADH + H+ (R01728, EC 1.3.1.12). Catalysed by prephenate dehydrogenase: tyrA (CUREO_0269).

Name of this pathway: Novobiocin biosynthesis - Campylobacter ureolyticus
KEGG pathway cure00401
Class: Metabolism > Biosynthesis of other secondary metabolites
